A KEGG organism pathway
Organism: Leuconostoc gasicomitatum (Prokaryotes > Bacteria > Bacilli > Leuconostoc)
The steps and any description are KEGG's general ones. This genome's genes are matched to them by orthology.

Interactions and regulation (reference wiring, genes placed by orthology)
- Key: -> activation, -| inhibition, => induced expression, =| repressed expression, --- binding, -+- dissociation, ..> indirect effect, -/- lost interaction, ... state change.
- Orthophosphate is linked to phoR_pnpS (relation type not given)
- phoR_pnpS -> phoP_pnpR (phosphorylation)
- yycG -> yycF (phosphorylation)
- yycF => dsrA
- Bacitracin is linked to the complex of mbrB1/mbrB2 + mbrA (relation type not given)
- hpk3 -| rrp3
- rrp3 => rrp3; hpk3
- hpk5 -> rrp5 (phosphorylation)
- (S)-Malate is linked to hpk2 (relation type not given)
- hpk2 -> rrp2
- rrp2 => citM; citP/mleP
- LEGAS_0149 [agrC] -> silR (phosphorylation)
- mbrB1/mbrB2 -> mbrD
- mbrD -> mbrC (phosphorylation)
- mbrC => mbrA; mbrB1/mbrB2

Genes
- phoR_pnpS (LEGAS_0651): histidine protein kinase, sensor protein ' [K07636; EC 2.7.13.3]
- phoP_pnpR (LEGAS_0649): alkaline phosphatase synthesis transcriptional regulatory proteinphoP [K07658]
- pstS1 (LEGAS_0650): phosphate-binding protein [K02040]
- pstS2 (LEGAS_0652): phosphate ABC transporter, substrate binding protein [K02040]
- htrA1 (LEGAS_0312): Serine protease HtrA [K04771; EC 3.4.21.107]
- htrA2 (LEGAS_0381): Serine protease HtrA [K04771; EC 3.4.21.107]
- yycG (LEGAS_0309): Two-component sensor kinase yycG [K07652; EC 2.7.13.3]
- yycF (LEGAS_0308): Two-component response regulator yycF [K07668]
- dsrA (LEGAS_1012): Dextransucrase [K00689; EC 2.4.1.5]
- dnaA (LEGAS_0001): chromosomal replication initiator protein DnaA [K02313]
- mbrB1 (LEGAS_0171): ABC transporter bacitracin export permease protein [K19084]
- mbrB2 (LEGAS_0172): ABC transporter bacitracin export permease protein [K19084]
- mbrA (LEGAS_0170): Bacitracin export ATP-binding protein [K19083]
- mbrD (LEGAS_0174): Histidine protein kinase, sensor protein [K19081; EC 2.7.13.3]
- mbrC (LEGAS_0173): Two-component response regulator [K19082]
- dltA (LEGAS_0676): D-alanine-activating enzyme [K03367; EC 6.1.1.13]
- dltB (LEGAS_0677): protein DltB [K03739]
- dltC (LEGAS_0678): D-alanyl carrier protein [K14188; EC 6.1.1.13]
- dltD (LEGAS_0679): D-alanyl transfer protein DltD [K03740]
- mprF (LEGAS_1432): Probable lysylphosphatidylglycerol synthetase [K14205; EC 2.3.2.3]
- hpk3 (LEGAS_0380): Histidine protein kinase, sensor protein [K14982; EC 2.7.13.3]
- rrp3 (LEGAS_0379): Two-component response regulator [K14983]
- dacB (LEGAS_0373): serine-type D-Ala-D-Ala carboxypeptidase [K07260; EC 3.4.17.14]
- LEGAS_0594: Vancomycin B-type resistance protein vanW [K18346]
- hpk5 (LEGAS_1403): Histidine protein kinase, sensor protein [K18940; EC 2.7.13.3]
- rrp5 (LEGAS_1404): Two-component response regulator [K18941]
- citC (LEGAS_0213): citrate lyase ligase [K01910; EC 6.2.1.22]
- citD (LEGAS_0214): citrate lyase acyl carrier protein [K01646]
- citE (LEGAS_0215): citrate lyase, beta subunit [K01644; EC 4.1.3.34]
- citF (LEGAS_0216): citrate lyase, alpha subunit [K01643; EC 2.8.3.10]
- citXG (LEGAS_0217): CitXG protein [K13927; EC 2.7.7.61, 2.4.2.52]
- hpk2 (LEGAS_0330): Histidine protein kinase, sensor protein [K11614; EC 2.7.13.3]
- rrp2 (LEGAS_0331): Two-component response regulator [K11615]
- citM (LEGAS_0212): Oxaloacetate decarboxylase [K00027; EC 1.1.1.38]
- citP (LEGAS_0219): citrate permease P [K11616]
- mleP (LEGAS_0942): Na/malate symporter [K11616]
- LEGAS_0149: Two-component sensor kinase [K07706; EC 2.7.13.3]
- silR (LEGAS_0150): Response regulator [K07707]
- oxlT (LEGAS_1199): Oxalate:formate antiporter [K08177]
- glnA (LEGAS_0773): glutamine synthetase, type I [K01915; EC 6.3.1.2]
- cydA (LEGAS_1334): cytochrome D ubiquinol oxidase subunit I [K00425; EC 7.1.1.7]
- cydB (LEGAS_1333): cytochrome D ubiquinol oxidase, subunit II [K00426; EC 7.1.1.7]

This pathway is Two-component system - Leuconostoc gasicomitatum.
KEGG pathway lgs02020
Class: Environmental Information Processing > Signal transduction

Two-component signal transduction systems enable bacteria to sense, respond, and adapt to changes in their environment or in their intracellular state. Each two-component system consists of a sensor protein-histidine kinase (HK) and a response regulator (RR). In the prototypical two-component pathway, the sensor HK phosphorylates its own conserved His residue in response to a signal(s) in the environment. Subsequently, the phosphoryl group of HK is transferred onto a specific Asp residue on the RR. The activated RR can then effect changes in cellular physiology, often by regulating gene expression. Two-component pathways thus often enable cells to sense and respond to stimuli by inducing changes in transcription.
